# Base excision repair - Stenotrophomonas maltophilia K279a
KEGG pathway sml03410
Organism: Stenotrophomonas maltophilia K279a (Prokaryotes > Bacteria > other Gammaproteobacteria > Stenotrophomonas)
Derived from the reference map by orthology, which does not show that the pathway is active here.
Class: Genetic Information Processing > Replication and repair

Base excision repair (BER) is the predominant DNA damage repair pathway for the processing of small base lesions, derived from oxidation and alkylation damages. BER is normally defined as DNA repair initiated by lesion-specific DNA glycosylases and completed by either of the two sub-pathways: short-patch BER where only one nucleotide is replaced and long-patch BER where 2-13 nucleotides are replaced. Each sub-pathway of BER relies on the formation of protein complexes that assemble at the site of the DNA lesion and facilitate repair in a coordinated fashion. This process of complex formation appears to provide an increase in specificity and efficiency to the BER pathway, thereby facilitating the maintenance of genome integrity by preventing the accumulation of highly toxic repair intermediates.

## Genes
  nth (Smlt1556): putative endonuclease III [K10773; EC 3.2.2.-, 4.2.99.18]
  ung (Smlt4259): putative uracil-DNA glycosylase [K03648; EC 3.2.2.27]
  mutY (Smlt1806): putative A/G-specific adenine glycosylase [K03575; EC 3.2.2.31]
  Smlt2633: putative DNA glycosylase [K03652; EC 3.2.2.21]
  fpg (Smlt0090): putative formamidopyrimidine-dna glycosylase (fapy-dna glycosylase) (dna-(apurinic or apyrimidinic site) lyase mutm) [K10563; EC 3.2.2.23, 4.2.99.18]
  Smlt2533: putative DNA-formamidopyrimidine glycosylase [K05522; EC 3.2.2.-, 4.2.99.18]
  Smlt1452: putative ADA-like transcriptional regulator-AraC family [K13529; EC 3.2.2.21]
  tag (Smlt1096): putative DNA-3-methyladenine glycosylase I [K01246; EC 3.2.2.20]
  Smlt4122: conserved hypothetical protein [K03649; EC 3.2.2.28]
  Smlt0610: putative uracil DNA glycosylase [K21929; EC 3.2.2.27]
  Smlt2636: putative EXODEOXYRIBONUCLEASE III PROTEIN [K01142; EC 3.1.11.2]
  Smlt0412: putative endonuclease/exonuclease/phosphatase family protein [K01142; EC 3.1.11.2]
  Smlt4619: putative endonuclease/exonuclease/phosphatase family protein [K01142; EC 3.1.11.2]
  polA (Smlt4589): putative DNA polymerase I [K02335; EC 2.7.7.7]
  recJ (Smlt2223): putative single-stranded-DNA-specific exonuclease [K07462; EC 3.1.-.-]
  ligA (Smlt3142): putative DNA ligase [K01972; EC 6.5.1.2]
